Solute transport > carrier-mediated transport > MFS superfamily > SP family > hexose transporter (VGT)
Cardamine hirsuta, MapMan bin assignment (PLAZA 5.0)

Identifier: 24.2.2.1.2
Parent bin: Solute transport > carrier-mediated transport > MFS superfamily > SP family

Genes assigned to this bin (3):
- CARHR196170
- CARHR285290
- CARHR077110
